Organism: Erigeron canadensis
Source: MapMan bin assignment (PLAZA 5.0)

Genes assigned to this bin (4):
ECA246G1829, ECA247G1259, ECA232G1341, ECA238G2576

MapMan bin: Cytoskeleton organisation > microfilament network > actin-membrane compartment interaction > NET-type actin-membrane nexus protein families > actin-binding protein (NET2)
Identifier: 20.2.5.1.2
Parent bin: Cytoskeleton organisation > microfilament network > actin-membrane compartment interaction > NET-type actin-membrane nexus protein families
